Protein lipoylation via endogenous pathway in Glacieibacterium arshaanense

Class: Protein modification. Proteins placed by automatic annotation (unreviewed entries).

Sub-pathway: protein N(6)-(lipoyl)lysine from octanoyl-[acyl-carrier-protein]
Step 1 of 2: lipoyl(octanoyl) transferase (EC 2.3.1.181). Genes: lipB (EUV02_10495, A0A4Y9EQD9)
  octanoyl-[ACP] + L-lysyl-[protein] = N(6)-octanoyl-L-lysyl-[protein] + holo-[ACP] + H(+) [RHEA:17665]
Step 2 of 2: lipoyl synthase (EC 2.8.1.8). Genes: lipA (EUV02_06135, A0A4Y9ESB7)
  [[Fe-S] cluster scaffold protein carrying a second [4Fe-4S](2+) cluster] + N(6)-octanoyl-L-lysyl-[protein] + 2 oxidized [2Fe-2S]-[ferredoxin] + 2 S-adenosyl-L-methionine + 4 H(+) = [[Fe-S] cluster scaffold protein] + N(6)-[(R)-dihydrolipoyl]-L-lysyl-[protein] + 4 Fe(3+) + 2 hydrogen sulfide + 2 5'-deoxyadenosine + 2 L-methionine + 2 reduced [2Fe-2S]-[ferredoxin] [RHEA:16585]
